7,8-dihydroneopterin triphosphate biosynthesis in Micromonospora auratinigra

Class: Cofactor biosynthesis. Proteins placed by automatic annotation (unreviewed entries).

Sub-pathway: 7,8-dihydroneopterin triphosphate from GTP
Step 1 of 1: GTP cyclohydrolase I (EC 3.5.4.16). Genes: folE (GA0070611_4254, A0A1A8ZYM8)
  GTP + H2O = 7,8-dihydroneopterin 3'-triphosphate + formate + H(+) [RHEA:17473]
